Ubiquinone biosynthesis in Erysiphe necator

Class: Cofactor biosynthesis. Proteins placed by automatic annotation (unreviewed entries).

Member: 2-methoxy-6-polyprenyl-1,4-benzoquinol methylase (EC 2.1.1.201). Genes: COQ5 (EV44_g2127, A0A0B1NVN7)
  a 2-methoxy-6-(all-trans-polyprenyl)benzene-1,4-diol + S-adenosyl-L-methionine = a 5-methoxy-2-methyl-3-(all-trans-polyprenyl)benzene-1,4-diol + S-adenosyl-L-homocysteine + H(+) [RHEA:28286]
Member: 3-demethylubiquinol 3-O-methyltransferase (EC 2.1.1.64); polyprenyldihydroxybenzoate methyltransferase (EC 2.1.1.114). Genes: COQ3 (EV44_g6222, A0A0B1P3U8)
  a 3-demethylubiquinol + S-adenosyl-L-methionine = a ubiquinol + S-adenosyl-L-homocysteine + H(+) [RHEA:44380]
  a 3-demethylubiquinone + S-adenosyl-L-methionine = a ubiquinone + S-adenosyl-L-homocysteine [RHEA:81215]
  a 3,4-dihydroxy-5-(all-trans-polyprenyl)benzoate + S-adenosyl-L-methionine = a 4-hydroxy-3-methoxy-5-(all-trans-polyprenyl)benzoate + S-adenosyl-L-homocysteine + H(+) [RHEA:44452]
Member: 3-demethoxyubiquinol 3-hydroxylase (EC 1.14.99.60). Genes: COQ7 (EV44_g5393, A0A0B1PBM3)
  a 5-methoxy-2-methyl-3-(all-trans-polyprenyl)benzene-1,4-diol + AH2 + O2 = a 3-demethylubiquinol + A + H2O [RHEA:50908]
Member: 4-hydroxy-3-methoxy-5-polyprenylbenzoate decarboxylase (EC 4.1.1.130). Genes: COQ4 (EV44_g1781, A0A0B1P7X5)
  a 4-hydroxy-3-methoxy-5-(all-trans-polyprenyl)benzoate + H(+) = a 2-methoxy-6-(all-trans-polyprenyl)phenol + CO2 [RHEA:81179]
Member: 4-hydroxy-3-polyprenylbenzoate 5-hydroxylase (EC 1.14.15.45); 2-methoxy-6-polyprenylphenol 4-hydroxylase (EC 1.14.15.46). Genes: COQ6 (EV44_g4586, A0A0B1PAN9)
  a 4-hydroxy-3-(all-trans-polyprenyl)benzoate + 2 reduced [2Fe-2S]-[ferredoxin] + O2 + 2 H(+) = a 3,4-dihydroxy-5-(all-trans-polyprenyl)benzoate + 2 oxidized [2Fe-2S]-[ferredoxin] + H2O [RHEA:81195]
  a 2-methoxy-6-(all-trans-polyprenyl)phenol + 2 reduced [2Fe-2S]-[ferredoxin] + O2 + 2 H(+) = a 2-methoxy-6-(all-trans-polyprenyl)benzene-1,4-diol + 2 oxidized [2Fe-2S]-[ferredoxin] + H2O [RHEA:81183]
Other members. Genes: EV44_g2865 (A0A0B1NX20)
